Betaine biosynthesis via choline pathway in Pectobacterium fontis

Class: Amine and polyamine biosynthesis. Proteins placed by automatic annotation (unreviewed entries).

Sub-pathway: betaine from betaine aldehyde
Step 1 of 1: betaine-aldehyde dehydrogenase (EC 1.2.1.8); choline dehydrogenase (EC 1.1.99.1). Genes: betA (OI69_16890, A0A7V8L505)
  betaine aldehyde + NAD(+) + H2O = glycine betaine + NADH + 2 H(+) [RHEA:15305]
  choline + A = betaine aldehyde + AH2 [RHEA:17433]
Step 1 of 1: betaine-aldehyde dehydrogenase (EC 1.2.1.8). Genes: betB (OI69_16885, A0A7V8IGC8)
  betaine aldehyde + NAD(+) + H2O = glycine betaine + NADH + 2 H(+) [RHEA:15305]
  betaine aldehyde + NADP(+) + H2O = glycine betaine + NADPH + 2 H(+) [RHEA:30067]

Not placed at a step:
Other members. Genes: betI (OI69_16880, A0A7V8IGC1)
